Propanoate metabolism - Rodentibacter pneumotropicus
KEGG pathway rpne00640
Organism: Rodentibacter pneumotropicus (Prokaryotes > Bacteria > other Gammaproteobacteria > Rodentibacter)
Derived from the reference map by orthology, which does not show that the pathway is active here.
Class: Metabolism > Carbohydrate metabolism

Reactions
* 3-Oxopropanoate => Acetyl-CoA. 3-Oxopropanoate + CoA + NAD+ <=> Acetyl-CoA + CO2 + NADH + H+ (R00705, EC 1.2.1.18, 1.2.1.27). Catalysed by malonate-semialdehyde dehydrogenase (acetylating) / methylmalonate-semialdehyde dehydrogenase: hpcC_3 (NCTC8284_03575).
* 3-Oxopropanoate => Acetyl-CoA. 3-Oxopropanoate + CoA + NADP+ <=> Acetyl-CoA + CO2 + NADPH + H+ (R00706, EC 1.2.1.18). Catalysed by malonate-semialdehyde dehydrogenase (acetylating) / methylmalonate-semialdehyde dehydrogenase: hpcC_3.
* 2-Oxobutanoate <=> Propanoyl-CoA. 2-Oxobutanoate + CoA <=> Propanoyl-CoA + Formate (R06987, EC 2.3.1.54). Catalysed by formate C-acetyltransferase: pflB_1 (NCTC8284_03639).
* Enzyme N6-(dihydrolipoyl)lysine => Enzyme N6-(lipoyl)lysine. Enzyme N6-(dihydrolipoyl)lysine + NAD+ <=> Enzyme N6-(lipoyl)lysine + NADH + H+ (R07618, EC 1.8.1.4). Catalysed by dihydrolipoyl dehydrogenase: lpd (NCTC8284_02774).
* Propanoate <=> Propanoyl phosphate. ATP + Propanoate <=> ADP + Propanoyl phosphate (R01353, EC 2.7.2.1). Catalysed by acetate kinase: ackA (NCTC8284_01517).
* Acetyl-CoA => Malonyl-CoA. ATP + Acetyl-CoA + HCO3- <=> ADP + Orthophosphate + Malonyl-CoA (R00742, EC 6.4.1.2). Catalysed by acetyl-CoA carboxylase carboxyl transferase subunit alpha: accA (NCTC8284_01263); acetyl-CoA carboxylase carboxyl transferase subunit beta: accD_1 (NCTC8284_01911); acetyl-CoA carboxylase biotin carboxyl carrier protein: accB (NCTC8284_00968).
* (S)-Methylmalonate semialdehyde => Propanoyl-CoA. (S)-Methylmalonate semialdehyde + CoA + NAD+ <=> Propanoyl-CoA + CO2 + NADH + H+ (R00935, EC 1.2.1.27). Catalysed by malonate-semialdehyde dehydrogenase (acetylating) / methylmalonate-semialdehyde dehydrogenase: hpcC_3.
* Succinate <=> Succinyl-CoA. ATP + Succinate + CoA <=> ADP + Orthophosphate + Succinyl-CoA (R00405, EC 6.2.1.5). Catalysed by succinyl-CoA synthetase alpha subunit: sucD (NCTC8284_02027); succinyl-CoA synthetase beta subunit: sucC_1 (NCTC8284_02025), sucC_2 (NCTC8284_02026).
* Glycerone phosphate => Methylglyoxal. Glycerone phosphate <=> Methylglyoxal + Orthophosphate (R01016, EC 4.2.3.3). Catalysed by methylglyoxal synthase: mgsA (NCTC8284_02780).

Compounds on the reference map, across all species
Acetyl-CoA; Succinate; Thiamin diphosphate; Malonyl-CoA; Succinyl-CoA; beta-Alanine; Propanoyl-CoA; 2-Oxobutanoate; Glycerone phosphate; Propanoate; (S)-Lactate; 3-Oxopropanoate; (S)-Lactaldehyde; Propanal; Acrylic acid; Methylglyoxal; Propane-1,2-diol; (S)-Methylmalonyl-CoA; Propynoate; Lactoyl-CoA; Propenoyl-CoA; 3-Hydroxypropanoate; (R)-Methylmalonyl-CoA; Methylmalonate; 2-Methylcitrate; beta-Alanyl-CoA; Propanoyl phosphate; (Z)-But-2-ene-1,2,3-tricarboxylate; (2S,3R)-3-Hydroxybutane-1,2,3-tricarboxylate; Hydroxyacetone; 3-Hydroxypropionyl-CoA; Propane-1-ol; Propionyladenylate; 2-Hydroxybutanoic acid; 3-Oxopropionyl-CoA; (S)-Methylmalonate semialdehyde; Enzyme N6-(lipoyl)lysine; Enzyme N6-(dihydrolipoyl)lysine; 2-(alpha-Hydroxypropyl)thiamine diphosphate; Enzyme N6-(S-propyldihydrolipoyl)lysine; 2-Methyl-trans-aconitate

Related pathways
* Glycolysis / Gluconeogenesis; Citrate cycle (TCA cycle); Glycine, serine and threonine metabolism; Cysteine and methionine metabolism; Valine, leucine and isoleucine degradation; beta-Alanine metabolism; Pyruvate metabolism; C5-Branched dibasic acid metabolism; Pantothenate and CoA biosynthesis
